AMP biosynthesis via de novo pathway in Thiohalophilus thiocyanatoxydans

Class: Purine metabolism. Proteins placed by automatic annotation (unreviewed entries).

Sub-pathway: AMP from IMP
Step 1 of 2: adenylosuccinate synthase (EC 6.3.4.4). Genes: purA (EDC23_2481, A0A4R8IFH6)
  IMP + L-aspartate + GTP = N(6)-(1,2-dicarboxyethyl)-AMP + GDP + phosphate + 2 H(+) [RHEA:15753]
Step 2 of 2: adenylosuccinate lyase (EC 4.3.2.2). Genes: EDC23_1159 (A0A4R8IQD2)
  N(6)-(1,2-dicarboxyethyl)-AMP = fumarate + AMP [RHEA:16853]
  (2S)-2-[5-amino-1-(5-phospho-beta-D-ribosyl)imidazole-4-carboxamido]succinate = 5-amino-1-(5-phospho-beta-D-ribosyl)imidazole-4-carboxamide + fumarate [RHEA:23920]
